EMBL GEMs Actinomyces glycerinitolerans: Starch and sucrose metabolism
Organism: Actinomyces glycerinitolerans
4 reactions and 5 genes.
The model file names no subsystems; reactions are grouped by the subsystem or pathway that their identifiers have in BiGG, VMH, KEGG or MetaCyc, so a group may be only a fragment of its pathway.

- H2O + Cellobiose => 2 D-Glucose in the cytosol. Beta-glucosidase (EC 3.2.1.74), encoded by WP_073331471.1 or WP_083565421.1.
- H2O + Alpha,alpha'-Trehalose 6-phosphate => D-Fructose + D-Glucose 6-phosphate in the cytosol. Beta-fructofuranosidase, encoded by WP_073329408.1.
- H2O + Maltose 6'-phosphate => D-Glucose 6-phosphate + D-Glucose in the cytosol. Maltose 6  phosphate glucosidase (EC 3.2.1.122), encoded by WP_073329408.1.
- H2O + Maltose => 2 D-Glucose in the cytosol. Alpha glucosidase (EC 3.2.1.20), encoded by WP_073326991.1 or WP_073327005.1.

Genes: WP_073331471.1, WP_083565421.1, WP_073329408.1, WP_073326991.1, WP_073327005.1